Protein homeostasis > ubiquitin-proteasome system > ubiquitin-fold protein deconjugation > RUB deconjugation > COP9 signalosome complex > component CSN6
Aegilops tauschii, MapMan bin assignment (PLAZA 5.0)

Identifier: 19.2.3.3.1.6
Parent bin: Protein homeostasis > ubiquitin-proteasome system > ubiquitin-fold protein deconjugation > RUB deconjugation > COP9 signalosome complex

Genes assigned to this bin (1):
- AET7Gv20593100
